Beta-alanine biosynthesis in Agelaius phoeniceus

Class: Amino-acid biosynthesis. Proteins placed by automatic annotation (unreviewed entries).

Member: dihydropyrimidine dehydrogenase (NADP(+)) (EC 1.3.1.2). Genes: Dpyd (AGEPHO_R00475, A0A7K7JWU2)
  5,6-dihydrouracil + NADP(+) = uracil + NADPH + H(+) [RHEA:18093]
  5,6-dihydrothymine + NADP(+) = thymine + NADPH + H(+) [RHEA:58284]
